Phenylalanine metabolism - Thiomicrolovo zhangzhouensis
KEGG pathway tzh00360
Organism: Thiomicrolovo zhangzhouensis (Prokaryotes > Bacteria > Campylobacterota > Thiomicrolovo)
Genes are placed on KEGG's reference pathway by orthology. The organism may not use every step.
Only part of this genome's gene assignments is listed here.
Class: Metabolism > Amino acid metabolism

Reactions
Phenylpyruvate <=> L-Phenylalanine. L-Phenylalanine + 2-Oxoglutarate <=> Phenylpyruvate + L-Glutamate (R00694, EC 2.6.1.9). Catalysed by histidinol-phosphate aminotransferase: hisC (WCX18_10650).
